Organism: Zoysia japonica ssp. nagirizaki
Source: MapMan bin assignment (PLAZA 5.0)

Genes assigned to this bin (3):
- Zjn_sc00015.1.g05900.1.sm.mkhc
- Zjn_sc00096.1.g01550.1.sm.mkhc
- Zjn_sc00080.1.g01090.1.am.mkhc

MapMan bin: RNA processing > mRNA sequestration > mRNA-binding regulatory factor (UBP1)
Identifier: 16.8.3
Parent bin: RNA processing > mRNA sequestration
